Organism: Venturia inaequalis. Proteins placed by automatic annotation (unreviewed entries).

Other members. Genes: EG327_000916 (A0A8H3UKF9)

Pathway: glycerol degradation via glycerol kinase pathway (polyol metabolism) in Venturia inaequalis.
